Organism: Brachypodium distachyon
Source: MapMan bin assignment (PLAZA 5.0)

Genes assigned to this bin (1):
- LOC100822606 (NAD(P)H-quinone oxidoreductase subunit M, chloroplastic)

MapMan bin: Photosynthesis > photophosphorylation > chlororespiration > NADH dehydrogenase-like (NDH) complex > subcomplex A > component NdhM
Identifier: 1.1.8.1.2.6
Parent bin: Photosynthesis > photophosphorylation > chlororespiration > NADH dehydrogenase-like (NDH) complex > subcomplex A
